Tetrahydrofolate interconversion in Hyphomonas oceanitis SCH89

Class: One-carbon metabolism. Proteins placed by automatic annotation (unreviewed entries).

Member: glycine hydroxymethyltransferase (EC 2.1.2.1); D-alanine 2-hydroxymethyltransferase (EC 2.1.2.7). Genes: glyA (HOC_18654, A0A059G245)
  (6R)-5,10-methylene-5,6,7,8-tetrahydrofolate + glycine + H2O = (6S)-5,6,7,8-tetrahydrofolate + L-serine [RHEA:15481]
  (6R)-5,10-methylene-5,6,7,8-tetrahydrofolate + D-alanine + H2O = 2-methylserine + (6S)-5,6,7,8-tetrahydrofolate [RHEA:10064]
Member: methylenetetrahydrofolate reductase (NADH) (EC 1.5.1.54); methylenetetrahydrofolate reductase [NAD(P)H] (EC 1.5.1.20). Genes: HOC_14313 (A0A059G522)
  (6S)-5-methyl-5,6,7,8-tetrahydrofolate + NAD(+) = (6R)-5,10-methylene-5,6,7,8-tetrahydrofolate + NADH + H(+) [RHEA:19821]
Member: formate--tetrahydrofolate ligase (EC 6.3.4.3). Genes: fhs (HOC_09054, A0A059G8P4)
  (6S)-5,6,7,8-tetrahydrofolate + formate + ATP = (6R)-10-formyltetrahydrofolate + ADP + phosphate [RHEA:20221]
Member: methylenetetrahydrofolate dehydrogenase (NADP(+)) (EC 1.5.1.5); methenyltetrahydrofolate cyclohydrolase (EC 3.5.4.9). Genes: folD (HOC_10539, A0A059G6J9)
  (6R)-5,10-methylene-5,6,7,8-tetrahydrofolate + NADP(+) = (6R)-5,10-methenyltetrahydrofolate + NADPH [RHEA:22812]
  (6R)-5,10-methenyltetrahydrofolate + H2O = (6R)-10-formyltetrahydrofolate + H(+) [RHEA:23700]
